A KEGG organism pathway
Organism: Sellimonas catena (Prokaryotes > Bacteria > Clostridia > Sellimonas)
Genes are placed on KEGG's reference pathway by orthology. The organism may not use every step.
Only part of this genome's gene assignments is listed here.

## Interactions and regulation (reference wiring, genes placed by orthology)
- pfkB is linked to beta-D-Fructose 1,6-bisphosphate (relation type not given).
- alpha,alpha-Trehalose is linked to treP (relation type not given).
- treP is linked to alpha,alpha'-Trehalose 6-phosphate (relation type not given).

## Genes
- pfkB (ACI3DN_00285): 1-phosphofructokinase [K00882; EC 2.7.1.56]
- pfkB (ACI3DN_10060): 1-phosphofructokinase [K00882; EC 2.7.1.56]
- treP (ACI3DN_09360): trehalose PTS system EIIBC or EIIBCA component [K02819; EC 2.7.1.201]
- ptsP (ACI3DN_00855): phosphoenolpyruvate-protein phosphotransferase (PTS system enzyme I) [K08483; EC 2.7.3.9]

This pathway is Phosphotransferase system (PTS) - Sellimonas catena.
KEGG pathway scaz02060
Class: Environmental Information Processing > Membrane transport
